UDP-alpha-D-xylose biosynthesis in Thermodesulfitimonas autotrophica

Class: Nucleotide-sugar biosynthesis. Proteins placed by automatic annotation (unreviewed entries).

Other members. Genes: EDD75_1303 (A0A3N5AQ80)
